# Novobiocin biosynthesis - Methanosarcina hadiensis
KEGG pathway mhab00401
Organism: Methanosarcina hadiensis (Prokaryotes > Archaea > Methanobacteriota > Methanosarcina)
Genes are placed on KEGG's reference pathway by orthology. The organism may not use every step.
Only part of this genome's gene assignments is listed here.
Class: Metabolism > Biosynthesis of other secondary metabolites

## Reactions
  L-Tyrosine <=> 3-(4-Hydroxyphenyl)pyruvate. L-Tyrosine + 2-Oxoglutarate <=> 3-(4-Hydroxyphenyl)pyruvate + L-Glutamate (R00734, EC 2.6.1.1, 2.6.1.9). Catalysed by aspartate aminotransferase: RSJ42_03190; histidinol-phosphate aminotransferase: hisC (RSJ42_16470).
